Pathway: Galactose metabolism - Francisella noatunensis subsp. noatunensis
KEGG pathway fnn00052
Organism: Francisella noatunensis subsp. noatunensis (Prokaryotes > Bacteria > other Gammaproteobacteria > Francisella)
Genes are placed on KEGG's reference pathway by orthology. The organism may not use every step.
Class: Metabolism > Carbohydrate metabolism

Galactose degradation, Leloir pathway, galactose => alpha-D-glucose-1P (module M00632, complete in this genome):
(1) D-Galactose <=> alpha-D-Galactose (R10619, EC 5.1.3.3). Catalysed by aldose 1-epimerase: FSC774_07295.
(2) alpha-D-Galactose => alpha-D-Galactose 1-phosphate. ATP + alpha-D-Galactose <=> ADP + alpha-D-Galactose 1-phosphate (R01092, EC 2.7.1.6). Catalysed by galactokinase: galK (FSC774_06420).
(3) alpha-D-Galactose 1-phosphate + UDP-glucose <=> UDP-alpha-D-galactose + D-Glucose 1-phosphate. UDP-glucose + alpha-D-Galactose 1-phosphate <=> D-Glucose 1-phosphate + UDP-alpha-D-galactose (R00955, EC 2.7.7.12). Catalysed by UDPglucose--hexose-1-phosphate uridylyltransferase: FSC774_06415.
(4) UDP-alpha-D-galactose <=> UDP-glucose. UDP-glucose <=> UDP-alpha-D-galactose (R00291, EC 5.1.3.2). Catalysed by UDP-glucose 4-epimerase: galE (FSC774_06440).

Further reactions:
  alpha-D-Glucose <=> alpha-D-Glucose 6-phosphate. ATP + alpha-D-Glucose <=> ADP + alpha-D-Glucose 6-phosphate (R01786, EC 2.7.1.2). Catalysed by glucokinase: glk (FSC774_06890); glucokinase: FSC774_02575, FSC774_02950.
  D-Glucose 1-phosphate <=> UDP-glucose. UTP + D-Glucose 1-phosphate <=> Diphosphate + UDP-glucose (R00289, EC 2.7.7.9). Catalysed by UTP--glucose-1-phosphate uridylyltransferase: galU (FSC774_05115).
  D-Glucose 1-phosphate <=> alpha-D-Glucose 6-phosphate (R00959, EC 5.4.2.2). Catalysed by phosphoglucomutase: FSC774_00885.

Modules complete in this genome:
  Galactose degradation, Leloir pathway, galactose => alpha-D-glucose-1P (M00632)
  UDP-Gal biosynthesis, Gal => UDP-Gal (M00554)
